Organism: Methylocystis hirsuta. Proteins placed by automatic annotation (unreviewed entries).

Sub-pathway: 5-phospho-alpha-D-ribose 1-diphosphate from D-ribose 5-phosphate (route I)
Step 1 of 1: ribose-phosphate diphosphokinase (EC 2.7.6.1). Genes: prs (D1O30_10360, A0A3M9XTV0)
  D-ribose 5-phosphate + ATP = 5-phospho-alpha-D-ribose 1-diphosphate + AMP + H(+) [RHEA:15609]

Pathway: 5-phospho-alpha-D-ribose 1-diphosphate biosynthesis (metabolic intermediate biosynthesis) in Methylocystis hirsuta.
